A pathway in Danio rerio.

How the pathway is wired (the order is not curated; it follows the arrows of the diagram):
1. (COL3A1, col10a1a, col1a1a, col2a1a) binds ddr2b
2. ddr2b -> [Vascularization] [nucleus] (dashed line)
3. [Vascularization] [nucleus] stimulates [Hypertrophy] [nucleus]
4. ngfb binds ntrk1
5. ntrk1 stimulates RAS
6. RAS stimulates (mapk1, mapk3)
7. (mapk1, mapk3) -| (sox9b, AGC, col2a1a)
8. (mapk1, mapk3) stimulates (runx2a, col10a1a, vegfaa, mmp30)
9. (runx2a, col10a1a, vegfaa, mmp30) stimulates [Hypertrophy] [nucleus]
10. vegfaa binds kdr
11. kdr stimulates prkcaa
12. kdr stimulates jak2b
13. kdr stimulates pik3ca
14. kdr stimulates (mapk3, mapk1)
15. kdr stimulates hif1ab [nucleus]
16. kdr stimulates rela:nfkb1:relb complex
17. kdr stimulates jund:junbb:fosab:jun:fosl2:fosl1b:fosb complex
18. jak2b stimulates stat3 {P at Tyr705} (phosphorylation)
19. pik3ca stimulates (LO018430.2, akt2l, akt3a)
20. (LO018430.2, akt2l, akt3a) -| (sox9b, AGC, col2a1a)
21. (LO018430.2, akt2l, akt3a) stimulates (runx2a, col10a1a, vegfaa, mmp30)
22. hif1ab [nucleus] stimulates vegfaa [nucleus]
23. vegfaa [nucleus] stimulates [Vascularization] [nucleus]
24. rela:nfkb1:relb complex stimulates vegfaa [nucleus]
25. rela:nfkb1:relb complex stimulates ccn2a [nucleus]
26. rela:nfkb1:relb complex stimulates ngfb [nucleus]
27. rela:nfkb1:relb complex stimulates (IBSP, SPP1)
28. ccn2a [nucleus] stimulates ([Endothelial cell proliferation], [Migration], [Tube formation])
29. ngfb [nucleus] stimulates ([Endothelial cell proliferation], [Migration], [Tube formation])
30. (IBSP, SPP1) stimulates ([Endothelial cell proliferation], [Migration], [Tube formation])
31. jund:junbb:fosab:jun:fosl2:fosl1b:fosb complex stimulates ccn2a [nucleus]
32. jund:junbb:fosab:jun:fosl2:fosl1b:fosb complex stimulates ngfb [nucleus]
33. fgf23 binds (fgfr1a, fgfr2, fgfr3, FGFR4, lamtor1)
34. (fgfr1a, fgfr2, fgfr3, FGFR4, lamtor1) stimulates RAS
35. (fgfr1a, fgfr2, fgfr3, FGFR4, lamtor1) stimulates pik3ca
36. Hypoxia -> hif1ab (dashed line)
37. hif1ab => hif1ab {OH} (promoted by p4htm (p4htmb))
38. hif1ab -> arnt:hif1ab complex
39. hif1ab {OH} -> vhl:hif1ab {Ub} complex
40. arnt:hif1ab complex -> arnt:hif1ab complex (dashed line)
41. arnt:hif1ab complex stimulates (ganc, col2a1a, acana, vegfaa)
42. L-thyroxine => Triiodothyronine (catalysed by dio2)
43. Triiodothyronine stimulates epas1a
44. epas1a stimulates cebpb [nucleus]
45. cebpb [nucleus] -> runx2a:col10a1a:mmp30:cebpb complex
46. runx2a:col10a1a:mmp30:cebpb complex stimulates [Hypertrophy] [nucleus]
47. arnt -> arnt:hif1ab complex
48. cnmd -| epas1a
49. cnmd -| [Vascularization] [nucleus]

Members (48): cnmd, dio2, runx2a, cebpb, epas1a, col10a1a, mmp30, jund, junbb, kdr, rela, fosab, prkcaa, jun, nfkb1, col1a1a, stat3, jak2b, fosl2, hif1ab, relb, ddr2b, mapk3, mapk1, fosl1b, ngfb, ccn2a, spp1, col2a1a, fosb, vegfaa, fgfr1a, fgf23, fgfr2, fgfr3, fgfr4, lamtor1, ntrk1, pik3ca, LO018430.2, akt2l, akt3a, sox9b, ganc, acana, arnt, p4htmb, vhl

Compounds: L-thyroxine, O₂, Triiodothyronine

This is the pathway: Osteoarthritic chondrocyte hypertrophy
Organism: Danio rerio. WikiPathways WP5373.
This pathway was inferred from Homo sapiens pathway WP5373.gpml (WP5373_r140441) with a 91.0% conversion rate.
Classified as: osteoarthritis; chondrocyte; hypoxia inducible factor pathway; thyroid hormone biosynthetic pathway; mitogen activated protein kinase signaling pathway; fibroblast growth factor signaling pathway; hypertrophic chondrocyte

Hypoxia in osteoarthritis (OA) leads to low oxygen levels in cartilage, activating hypoxia-inducible factors (HIFs). Angiogenesis occurs in response to hypoxia, stimulating the formation of new blood vessels. Vascular endothelial growth factor (VEGF) plays a key role in angiogenesis. Dysregulation of the canonical FGF signalling pathway disrupts chondrocyte proliferation and differentiation. In OA, aberrant FGF signalling contributes to the hypertrophic chondrocyte phenotype. This phenotype is associated with increased cell size, altered gene expression and matrix degradation. Understanding these interactions may provide therapeutic insights for the treatment of OA.
The pathway is based on Figure 5 of the paper by Ellen G. J. Ripmeester et al. (2018).

Linked pathways: Vascularization; Endothelial cell proliferation; Migration; Hypertrophy; Tube formation
Diagram labels: Hypoxia drives accumulation of intracellular HIF1A; Chondrocyte; Prolyl 4-hydroxylase uses molecular oxygen to hydroxylate HIF1A; HIF1A is hydroxylated at Pro402 and Pro564, making it a target for pVHL.; AKT and MAPK proteins interact with transcription factors which regulate gene expression; Nucleus
Notes on components:
- cnmd: chondromodulin
- [Endothelial cell proliferation]: WikiData Identifier: Q14860496
- cebpb: Transcription factor
- [Hypertrophy]: WikiData Identifier: Q216211
Literature for components:
- dio2: PMID 23296253, 24695009
- cebpb: PMID 22095691
- kdr: PMID 20495570
- IBSP: PMID 23973427
- ngfb: PMID 23973427
- vegfaa: PMID 27307356
- runx2a: PMID 20196777
- fgf23: PMID 23206185
- col10a1a: PMID 27041063
- mmp30: PMID 27041063
- sox9b: PMID 20506238
- p4htm (p4htmb): PMID 22450551
References:
- Zhou S et al. (2016) Conditional Deletion of Fgfr3 in Chondrocytes leads to Osteoarthritis-like Defects in Temporomandibular Joint of Adult Mice. Sci Rep. PMID 27041063
- Hirata M et al. (2012) C/EBPβ and RUNX2 cooperate to degrade cartilage with MMP-13 as the target and HIF-2α as the inducer in chondrocytes. Hum Mol Genet. PMID 22095691
- Bianchi A et al. (2016) Fibroblast Growth Factor 23 drives MMP13 expression in human osteoarthritic chondrocytes in a Klotho-independent manner. Osteoarthritis Cartilage. PMID 27307356
- Saito T et al. (2010) Transcriptional regulation of endochondral ossification by HIF-2alpha during skeletal growth and osteoarthritis development. Nat Med. PMID 20495570
- Borzí RM et al. (2010) Matrix metalloproteinase 13 loss associated with impaired extracellular matrix remodeling disrupts chondrocyte differentiation by concerted effects on multiple regulatory factors. Arthritis Rheum. PMID 20506238
- Christa Maes et al. (2012) Hypoxia-driven pathways in bone development, regeneration and disease https://doi.org/10.1038/nrrheum.2012.36. PMID 22450551
- Cummins EP et al. (2005) Hypoxia-responsive transcription factors. Pflugers Arch. PMID 16007431
- Chen LF et al. (2003) Regulation of distinct biological activities of the NF-kappaB transcription factor complex by acetylation. J Mol Med (Berl). PMID 12920522
- Raimann A et al. (2013) Fibroblast growth factor 23 and Klotho are present in the growth plate. Connect Tissue Res. PMID 23206185
- Markway BD et al. (2013) Hypoxia promotes redifferentiation and suppresses markers of hypertrophy and degeneration in both healthy and osteoarthritic chondrocytes. Arthritis Res Ther. PMID 23965235
- Ripmeester EGJ et al. (2018) Recent Insights into the Contribution of the Changing Hypertrophic Chondrocyte Phenotype in the Development and Progression of Osteoarthritis. Front Bioeng Biotechnol. PMID 29616218
- Pesesse L et al. (2013) Consequences of chondrocyte hypertrophy on osteoarthritic cartilage: potential effect on angiogenesis. Osteoarthritis Cartilage. PMID 23973427
- Bomer N et al. (2015) Underlying molecular mechanisms of DIO2 susceptibility in symptomatic osteoarthritis. Ann Rheum Dis. PMID 24695009
- Nagase H et al. (2013) Deiodinase 2 upregulation demonstrated in osteoarthritis patients cartilage causes cartilage destruction in tissue-specific transgenic rats. Osteoarthritis Cartilage. PMID 23296253
- Orfanidou T et al. (2009) Involvement of SOX-9 and FGF-23 in RUNX-2 regulation in osteoarthritic chondrocytes. J Cell Mol Med. PMID 20196777